Carbohydrate-active enzymes of one genome, by CAZy family (locus or protein name [GenBank protein]).
Glycoside Hydrolases (GH) in 50 proteins; GlycosylTransferases (GT) in 44 proteins; Polysaccharide Lyases (PL) in 7 proteins; Carbohydrate Esterases (CE) in 11 proteins; Carbohydrate-Binding Modules (CBM) in 27 proteins

GH1 (4): C7M26_03009 (BglH) [QHM02800.1]; C7M26_02931 (BglA) [QHM02722.1]; C7M26_02447 (BglC) [QHM02287.1]; C7M26_02215 (GmuD) [QHM02062.1]
GH3 (1): C7M26_02624 (NagZ) [QHM02459.1]
GH4 (4): C7M26_01985 (GlvA) [QHM01839.1]; C7M26_04001 (MelA) [QHM03765.1]; C7M26_02086 (LplD) [QHM01940.1]; C7M26_03078 (LicH) [QHM02869.1]
GH5+CBM3 (1): C7M26_00937 (EglS) [QHM00812.1]
GH11 (1): C7M26_00861 (XynA) [QHM00737.1]
GH13 (4): C7M26_02023 (TreA) [QHM01877.1]; C7M26_03487 (Mall_1) [QHM03278.1]; C7M26_02504 (YcdG) [QHM02344.1]; C7M26_03876 (Mall_2) [QHM03665.1]
GH13+CBM26 (1): C7M26_02484 (AmyE) [QHM02324.1]
GH16 (1): C7M26_03027 (BglS) [QHM02818.1]
GH18 (2): C7M26_03541 (Ydhd_3) [QHM03331.1]; C7M26_01385 (Ydhd_1) [QHM01260.1]
GH23 (3): C7M26_01628 (SlT) [QHM01502.1]; C7M26_00587 (MepM) [QHM00463.1]; C7M26_00828 [QHM00704.1]
GH26 (1): C7M26_02211 (GmuG) [QHM02058.1]
GH30 (1): C7M26_00935 (XynC) [QHM00810.1]
GH32 (2): C7M26_03498 (LevB) [QHM03288.1]; C7M26_03137 (ScrB) [QHM02928.1]
GH32+CBM66 (1): C7M26_00006 (SacC) [QHL99882.1]
GH42 (2): C7M26_03530 (GanA) [QHM03320.1]; C7M26_02091 (YesZ) [QHM01945.1]
GH43 (2): C7M26_03003 (Abn2) [QHM02794.1]; C7M26_04150 (AbnA) [QHM03914.1]
GH43+CBM6 (1): C7M26_00934 (XynD) [QHM00809.1]
GH43+CBM91 (1): C7M26_01000 (XynB) [QHM00875.1]
GH46 (1): C7M26_00022 (CsN) [QHL99898.1]
GH51 (2): C7M26_04181 (Abf2) [QHM03945.1]; C7M26_04159 (AbfA) [QHM03923.1]
GH53 (1): C7M26_03531 (GanB) [QHM03321.1]
GH65 (1): C7M26_03486 (Malp_2) [QHM03277.1]
GH68 (1): C7M26_03499 (SacB) [QHM03289.1]
GH73 (2): C7M26_03895 (LytG) [QHM03683.1]; C7M26_03361 (LytD) [QHM03152.1]
GH105 (2): C7M26_02100 (YesR) [QHM01954.1]; C7M26_04018 (YteR) [QHM03782.1]
GH126 (1): C7M26_02355 [QHM02195.1]
GH171 (1): C7M26_02625 [QHM02460.1]
GT1 (3): C7M26_01556 (Oled_2) [QHM01431.1]; C7M26_02227 (TylcV) [QHM02074.1]; C7M26_00798 (Oled_1) [QHM00674.1]
GT2 (14): C7M26_01428 (YkoT) [QHM01303.1]; C7M26_03140 [QHM02931.1]; C7M26_01943 (CsbB) [QHM01797.1]; C7M26_03147 (Spsa_2) [QHM02938.1]; C7M26_00758 (Spsa_1) [QHM00634.1]; C7M26_03514 (EpsH) [QHM03304.1]; C7M26_03372 (Epsj_1) [QHM03163.1]; C7M26_03386 (TuaG) [QHM03177.1]; C7M26_03373 (Epsj_2) [QHM03164.1]; C7M26_02070 (KfoC) [QHM01924.1]; C7M26_03511 (EpsE) [QHM03301.1]; C7M26_03516 (Epsj_3) [QHM03306.1]; C7M26_02352 [QHM02192.1]; C7M26_01483 [QHM01358.1]
GT4 (9): C7M26_00485 (BshA) [QHM00361.1]; C7M26_00233 (GlgM) [QHM00110.1]; C7M26_03940 (Cotsa_1) [QHM03704.1]; C7M26_03512 (Epsf_2) [QHM03302.1]; C7M26_03382 (TuaC) [QHM03173.1]; C7M26_03943 (Cotsa_2) [QHM03707.1]; C7M26_03510 (EpsD) [QHM03300.1]; C7M26_03387 (TuaH) [QHM03178.1]; C7M26_03366 (TagE) [QHM03157.1]
GT5 (1): C7M26_03936 (GlgA) [QHM03700.1]
GT8 (1): C7M26_03094 (GspA) [QHM02885.1]
GT26 (1): C7M26_03364 (TagA) [QHM03155.1]
GT28 (3): C7M26_01432 (Ugtp_2) [QHM01307.1]; C7M26_01237 (Murg_1) [QHM01112.1]; C7M26_00539 (Ugtp_1) [QHM00415.1]
GT35 (1): C7M26_03937 (GlgP) [QHM03701.1]
GT51 (4): C7M26_03853 (PbpD) [QHM03642.1]; C7M26_00499 (PonA) [QHM00375.1]; C7M26_01776 (PbpF) [QHM01650.1]; C7M26_03188 (PbpG) [QHM02979.1]
GT119 (3): C7M26_03129 (RodA) [QHM02920.1]; C7M26_01238 (Ftsw_1) [QHM01113.1]; C7M26_01275 (Ftsw_2) [QHM01150.1]
GT122 (1): C7M26_03513 (EpsG) [QHM03303.1]
GTnc (3): C7M26_02071 [QHM01925.1]; C7M26_02069 [QHM01923.1]; C7M26_03153 (Murg_2) [QHM02944.1]
PL1 (2): C7M26_00883 (PelB) [QHM00759.1]; C7M26_02047 (PeL) [QHM01901.1]
PL3 (1): C7M26_03447 (PelC) [QHM03238.1]
PL9 (1): C7M26_03293 [QHM03084.1]
PL11 (2): C7M26_02094 (YesX) [QHM01948.1]; C7M26_02095 (YesW) [QHM01949.1]
PL26 (1): C7M26_02090 [QHM01944.1]
CE4 (5): C7M26_01089 (Pdaa_1) [QHM00964.1]; C7M26_02006 (Pdaa_2) [QHM01860.1]; C7M26_01819 (PgdA) [QHM01693.1]; C7M26_02646 (Pdaa_3) [QHM02469.1]; C7M26_01568 (PdaC) [QHM01443.1]
CE7 (1): C7M26_02469 (CaH) [QHM02309.1]
CE9 (1): C7M26_03441 (NagA) [QHM03232.1]
CE12 (3): C7M26_02098 (RhgT) [QHM01952.1]; C7M26_03022 (YxiM) [QHM02813.1]; C7M26_02092 (YesY) [QHM01946.1]
CE14 (1): C7M26_00484 (Bshb1) [QHM00360.1]
CBM34+GH13 (1): C7M26_03481 (BbmA) [QHM03272.1]
CBM48+GH13 (1): C7M26_03933 (GlgB) [QHM03697.1]
CBM50 (11): C7M26_01357 (Ykud_2) [QHM01232.1]; C7M26_03635 (Xlya_2) [QHM03424.1]; C7M26_01386 (Ykvp_1) [QHM01261.1]; C7M26_00118 [QHL99994.1]; C7M26_01531 (Cwla_3) [QHM01406.1]; C7M26_01387 (Ykvp_2) [QHM01262.1]; C7M26_04221 (SpoviD) [QHM03984.1]; C7M26_01492 (Xlya_1) [QHM01367.1]; C7M26_00429 (EbpS) [QHM00305.1]; C7M26_01505 [QHM01380.1]; C7M26_04249 (SafA) [QHM04012.1]
CBM50+CBM50 (1): C7M26_00820 (Yoch_2) [QHM00696.1]
CBM50+CBM50+CBM50 (1): C7M26_01842 (LytE) [QHM01716.1]
CBM50+CBM50+CBM50+CBM50 (1): C7M26_00799 (CwlS) [QHM00675.1]
CBM50+CBM50+CBM50+CBM50+CBM50 (1): C7M26_01847 (LytF) [QHM01721.1]
CBM50+CBM50+GH18 (2): C7M26_02228 (Ydhd_2) [QHM02075.1]; C7M26_02807 (YaaH) [QHM02608.1]
CBM63 (1): C7M26_00885 (YoaJ) [QHM00761.1]
CBM68+CBM48+GH13 (1): C7M26_04036 (AmyX) [QHM03800.1]

Name of this entry: Bacillus subtilis SRCM102748.